Folate biosynthesis - Arcobacter ellisii
KEGG pathway aell00790
Organism: Arcobacter ellisii (Prokaryotes > Bacteria > Campylobacterota > Arcobacter)
Derived from the reference map by orthology, which does not show that the pathway is active here.
Class: Metabolism > Metabolism of cofactors and vitamins

## PreQ1 biosynthesis, GTP => 7-Aminomethyl-7-deazaguanine (module M00988, complete in this genome)
1. GTP => Formamidopyrimidine nucleoside triphosphate. GTP + H2O <=> Formamidopyrimidine nucleoside triphosphate (R00428, EC 3.5.4.16). Catalysed by GTP cyclohydrolase IA: folE (AELL_2037); GTP cyclohydrolase I: AELL_2392.
2. Formamidopyrimidine nucleoside triphosphate => 2,5-Diaminopyrimidine nucleoside triphosphate. Formamidopyrimidine nucleoside triphosphate + H2O <=> 2,5-Diaminopyrimidine nucleoside triphosphate + Formate (R05046, EC 3.5.4.16). Catalysed by GTP cyclohydrolase IA: folE; GTP cyclohydrolase I: AELL_2392.
3. 2,5-Diaminopyrimidine nucleoside triphosphate <=> 2,5-Diamino-6-(5'-triphosphoryl-3',4'-trihydroxy-2'-oxopentyl)-amino-4-oxopyrimidine (R05048, EC 3.5.4.16). Catalysed by GTP cyclohydrolase IA: folE; GTP cyclohydrolase I: AELL_2392.
4. 2,5-Diamino-6-(5'-triphosphoryl-3',4'-trihydroxy-2'-oxopentyl)-amino-4-oxopyrimidine => 7,8-Dihydroneopterin 3'-triphosphate. 7,8-Dihydroneopterin 3'-triphosphate + H2O <=> 2,5-Diamino-6-(5'-triphosphoryl-3',4'-trihydroxy-2'-oxopentyl)-amino-4-oxopyrimidine (R04639, EC 3.5.4.16). Catalysed by GTP cyclohydrolase IA: folE; GTP cyclohydrolase I: AELL_2392.
5. 7,8-Dihydroneopterin 3'-triphosphate => 6-Carboxy-5,6,7,8-tetrahydropterin. 7,8-Dihydroneopterin 3'-triphosphate + H2O <=> 6-Carboxy-5,6,7,8-tetrahydropterin + Acetaldehyde + Triphosphate (R09959, EC 4.1.2.50). Catalysed by 6-pyruvoyltetrahydropterin/6-carboxytetrahydropterin synthase: queD (AELL_2532).
6. 6-Carboxy-5,6,7,8-tetrahydropterin => 7-Carboxy-7-carbaguanine. 6-Carboxy-5,6,7,8-tetrahydropterin <=> 7-Carboxy-7-carbaguanine + Ammonia (R10002, EC 4.3.99.3). Catalysed by 7-carboxy-7-deazaguanine synthase: queE (AELL_2533).
7. 7-Carboxy-7-carbaguanine => 7-Cyano-7-carbaguanine. 2 ATP + Ammonia + 7-Carboxy-7-carbaguanine <=> 2 AMP + 2 Diphosphate + 7-Cyano-7-carbaguanine (R09978, EC 6.3.4.20). Catalysed by 7-cyano-7-deazaguanine synthase: queC (AELL_2531).
8. 7-Cyano-7-carbaguanine => 7-Aminomethyl-7-carbaguanine. 7-Aminomethyl-7-carbaguanine + 2 NADP+ <=> 7-Cyano-7-carbaguanine + 2 NADPH + 2 H+ (R07605, EC 1.7.1.13). Catalysed by 7-cyano-7-deazaguanine reductase: queF (AELL_0005).

## Molybdenum cofactor biosynthesis, GTP => molybdenum cofactor (module M00880, complete in this genome)
1. GTP => (8S)-3',8-Cyclo-7,8-dihydroguanosine 5'-triphosphate. GTP + S-Adenosyl-L-methionine + Reduced acceptor <=> (8S)-3',8-Cyclo-7,8-dihydroguanosine 5'-triphosphate + 5'-Deoxyadenosine + L-Methionine + Acceptor (R09394, EC 4.1.99.22). Catalysed by GTP 3',8-cyclase: moaA (AELL_0498).
2. (8S)-3',8-Cyclo-7,8-dihydroguanosine 5'-triphosphate => Precursor Z. (8S)-3',8-Cyclo-7,8-dihydroguanosine 5'-triphosphate + H2O <=> Precursor Z + Diphosphate (R11372, EC 4.6.1.17). Catalysed by cyclic pyranopterin monophosphate synthase: moaC (AELL_2761).
3. Precursor Z => Molybdopterin. Precursor Z + 2 Thiocarboxy-[sulfur-carrier protein] <=> Molybdopterin + 2 Sulfur-carrier protein (R09395, EC 2.8.1.12). Catalysed by molybdopterin synthase catalytic subunit: moaE (AELL_2479).
4. Molybdopterin => Adenylated molybdopterin. ATP + Molybdopterin <=> Diphosphate + Adenylated molybdopterin (R09726, EC 2.7.7.75). Catalysed by molybdopterin adenylyltransferase: mogA (AELL_1678).
5. Adenylated molybdopterin => Molybdoenzyme molybdenum cofactor. Adenylated molybdopterin + Molybdate <=> Molybdoenzyme molybdenum cofactor + AMP + H2O (R09735, EC 2.10.1.1). Catalysed by molybdopterin molybdotransferase: moeA1 (AELL_1396), moeA2 (AELL_1873), moeA3 (AELL_2530).

## Tetrahydrofolate biosynthesis, GTP => THF (module M00126, partly present)
1. GTP => Formamidopyrimidine nucleoside triphosphate. Reaction R00428 (folE, AELL_2392), as in step 1 of module M00988.
2. Formamidopyrimidine nucleoside triphosphate => 2,5-Diaminopyrimidine nucleoside triphosphate. Reaction R05046 (folE, AELL_2392), as in step 2 of module M00988.
3. 2,5-Diaminopyrimidine nucleoside triphosphate => 2,5-Diamino-6-(5'-triphosphoryl-3',4'-trihydroxy-2'-oxopentyl)-amino-4-oxopyrimidine. Reaction R05048 (folE, AELL_2392), as in step 3 of module M00988.
4. 2,5-Diamino-6-(5'-triphosphoryl-3',4'-trihydroxy-2'-oxopentyl)-amino-4-oxopyrimidine => 7,8-Dihydroneopterin 3'-triphosphate. Reaction R04639 (folE, AELL_2392), as in step 4 of module M00988.
5. 7,8-Dihydroneopterin 3'-triphosphate => Dihydroneopterin phosphate. Reaction R04638. No gene is listed for this step.
6. Dihydroneopterin phosphate => 7,8-Dihydroneopterin. Reaction R04621. No gene is listed for this step.
7. 7,8-Dihydroneopterin => 6-(Hydroxymethyl)-7,8-dihydropterin. 7,8-Dihydroneopterin <=> Glycolaldehyde + 6-(Hydroxymethyl)-7,8-dihydropterin (R03504, EC 4.1.2.25). Catalysed by 7,8-dihydroneopterin aldolase/epimerase/oxygenase: folB (AELL_2559).
8. 6-(Hydroxymethyl)-7,8-dihydropterin => 6-Hydroxymethyl-7,8-dihydropterin diphosphate. ATP + 6-(Hydroxymethyl)-7,8-dihydropterin <=> AMP + 6-Hydroxymethyl-7,8-dihydropterin diphosphate (R03503, EC 2.7.6.3). Catalysed by 2-amino-4-hydroxy-6-hydroxymethyldihydropteridine diphosphokinase: folK (AELL_0639).
9. From the product of step 7: 6-(Hydroxymethyl)-7,8-dihydropterin => Dihydropteroate. 6-(Hydroxymethyl)-7,8-dihydropterin + 4-Aminobenzoate <=> Dihydropteroate + H2O (R03066, EC 2.5.1.15). Catalysed by dihydropteroate synthase: folP (AELL_1477).
10. From the product of step 8: 6-Hydroxymethyl-7,8-dihydropterin diphosphate => Dihydropteroate. 6-Hydroxymethyl-7,8-dihydropterin diphosphate + 4-Aminobenzoate <=> Diphosphate + Dihydropteroate (R03067, EC 2.5.1.15). Catalysed by dihydropteroate synthase: folP.
11. Dihydropteroate => Dihydrofolate. ATP + Dihydropteroate + L-Glutamate <=> ADP + Orthophosphate + Dihydrofolate (R02237, EC 6.3.2.12, 6.3.2.17). Catalysed by dihydrofolate synthase / folylpolyglutamate synthase: folC (AELL_0540).
12. Dihydrofolate <=> Tetrahydrofolate. Reaction R00936 or R00939. No gene is listed for this step.

## Further reactions
GTP => 2,5-Diamino-6-(5-phospho-D-ribosylamino)pyrimidin-4(3H)-one. GTP + 4 H2O <=> Formate + 2,5-Diamino-6-(5-phospho-D-ribosylamino)pyrimidin-4(3H)-one + 2 Orthophosphate (R00425, EC 3.5.4.25). Catalysed by GTP cyclohydrolase II: ribA1 (AELL_0181), ribA2 (AELL_1528); 3,4-dihydroxy 2-butanone 4-phosphate synthase / GTP cyclohydrolase II: ribAB (AELL_1498).
7,8-Dihydroneopterin 3'-triphosphate => 6-Pyruvoyltetrahydropterin. 7,8-Dihydroneopterin 3'-triphosphate <=> 6-Pyruvoyltetrahydropterin + Triphosphate (R04286, EC 4.2.3.12). Catalysed by 6-pyruvoyltetrahydropterin/6-carboxytetrahydropterin synthase: queD.
7,8-Dihydroneopterin => 7,8-Dihydroxanthopterin. 7,8-Dihydroneopterin + Oxygen <=> 7,8-Dihydroxanthopterin + Formate + Glycolaldehyde (R11037, EC 1.13.11.81). Catalysed by 7,8-dihydroneopterin aldolase/epimerase/oxygenase: folB.
7,8-Dihydroneopterin <=> 7,8-Dihydromonapterin (R11073, EC 5.1.99.8). Catalysed by 7,8-dihydroneopterin aldolase/epimerase/oxygenase: folB.
Tetrahydrofolate <=> THF-L-glutamate. ATP + Tetrahydrofolate + L-Glutamate <=> ADP + Orthophosphate + THF-L-glutamate (R00942, EC 6.3.2.17). Catalysed by dihydrofolate synthase / folylpolyglutamate synthase: folC.
Molybdoenzyme molybdenum cofactor => Guanylyl molybdenum cofactor. Molybdoenzyme molybdenum cofactor + GTP <=> Guanylyl molybdenum cofactor + Diphosphate (R11581, EC 2.7.7.77). Catalysed by molybdenum cofactor guanylyltransferase: mobA (AELL_0230).
Molybdoenzyme molybdenum cofactor => Cytidylyl molybdenum cofactor. Molybdoenzyme molybdenum cofactor + CTP <=> Cytidylyl molybdenum cofactor + Diphosphate (R11582, EC 2.7.7.76). Catalysed by molybdenum cofactor cytidylyltransferase: AELL_1606.
Chorismate => 4-Amino-4-deoxychorismate. Chorismate + L-Glutamine <=> 4-Amino-4-deoxychorismate + L-Glutamate (R01716, EC 2.6.1.85). Catalysed by para-aminobenzoate synthetase component I: pabB (AELL_0411).
4-Amino-4-deoxychorismate => 4-Aminobenzoate. 4-Amino-4-deoxychorismate <=> 4-Aminobenzoate + Pyruvate (R05553, EC 4.1.3.38). Catalysed by 4-amino-4-deoxychorismate lyase: AELL_0412.
THF-polyglutamate <=> THF-polyglutamate. ATP + THF-polyglutamate(n) + L-Glutamate <=> ADP + Orthophosphate + THF-polyglutamate(n+1) (R04241, EC 6.3.2.17). Catalysed by dihydrofolate synthase / folylpolyglutamate synthase: folC.

## Modules complete in this genome
Molybdenum cofactor biosynthesis, GTP => molybdenum cofactor (M00880)
PreQ1 biosynthesis, GTP => 7-Aminomethyl-7-deazaguanine (M00988)
